One subsystem of Gemmobacter-aquarius (paromita98/RECONSTRUCTION-OF-GENOME-SCALE-METABOLIC-MODEL), a genome-scale metabolic model of Paragemmobacter aquarius: 63 reactions and 12 genes.

- H+ + NADH + (2E)-Dodecenoyl-[acp] -> NAD + Dodecanoyl-ACP in the cytosol. Dodecanoyl-[acyl-carrier protein]:malonyl-CoA C-acyltransferase(decarboxylating, oxoacyl- and enoyl-reducing) (EC 1.3.1.9), encoded by NZ_CP028918_1_1545898_1545125 or NZ_CP028918_1_2648561_2649319 or NZ_CP028918_1_2679812_2681389 or NZ_CP028918_1_485631_487130. KEGG R04724; MetaNetX MNXR109080.
- H+ + Dodecanoyl-ACP + Malonyl-acyl-carrierprotein- -> CO2 + 3-oxotetradecanoyl-acp + ACP in the cytosol. dodecanoyl-[acyl-carrier-protein]:malonyl-[acyl-carrier-protein] C-acyltransferase (decarboxylating) (EC 2.3.1.179, 2.3.1.41), encoded by NZ_CP028918_1_1658668_1657700 or NZ_CP028918_1_1807571_1806372 or NZ_CP028918_1_2268821_2267562 or NZ_CP028918_1_2647274_2648494 or NZ_CP028918_1_2679812_2681389 or NZ_CP028918_1_485631_487130. KEGG R04726; MetaNetX MNXR109082.
- NADP + HMA <-> H+ + NADPH + 3-oxotetradecanoyl-acp in the cytosol. (3R)-3-Hydroxytetradecanoyl-[acyl-carrier-protein]:NADP+ oxidoreductase (EC 1.1.1.100), encoded by NZ_CP028918_1_2271131_2270397 or NZ_CP028918_1_2679812_2681389 or NZ_CP028918_1_485631_487130. KEGG R04566; MetaNetX MNXR94944.
- H2O + Dodecanoyl-ACP -> H+ + ACP + ddca in the cytosol. Dodecanoyl-[acyl-carrier-protein] hydrolase (EC 3.1.2.21), encoded by NZ_CP028918_1_1860083_1857885 or NZ_CP028918_1_3041601_3039541. KEGG R04014; MetaNetX MNXR108591.
- (R)-3-Hydroxybutanoyl-[acyl-carrier protein] -> H2O + But-2-enoyl-[acyl-carrier protein] in the cytosol. (3R)-3-Hydroxybutanoyl-[acyl-carrier-protein] hydro-lyase (EC 4.2.1.59, 4.2.1.58, 4.2.1.60, 4.2.1.61), encoded by NZ_CP028918_1_2645518_2646021. KEGG R04428; MetaNetX MNXR94886.
- H+ + NADH + But-2-enoyl-[acyl-carrier protein] -> NAD + Butyryl-ACP in the cytosol. Butyryl-[acyl-carrier protein]:malonyl-CoA C-acyltransferase(decarboxylating, oxoacyl- and enoyl-reducing) (EC 1.3.1.9), encoded by NZ_CP028918_1_1545898_1545125 or NZ_CP028918_1_2648561_2649319 or NZ_CP028918_1_2679812_2681389 or NZ_CP028918_1_485631_487130. KEGG R04429; MetaNetX MNXR108883.
- H+ + Butyryl-ACP + Malonyl-acyl-carrierprotein- -> CO2 + 3-Oxohexanoyl-[acp] + ACP in the cytosol. butyryl-[acyl-carrier protein]:malonyl-[acyl-carrier-protein] C-acyltransferase (decarboxylating) (EC 2.3.1.179, 2.3.1.41), encoded by NZ_CP028918_1_1658668_1657700 or NZ_CP028918_1_1807571_1806372 or NZ_CP028918_1_2268821_2267562 or NZ_CP028918_1_2647274_2648494 or NZ_CP028918_1_2679812_2681389 or NZ_CP028918_1_485631_487130. KEGG R04952; MetaNetX MNXR109245.
- NADP + D-3-Hydroxyhexanoyl-[acp] <-> H+ + NADPH + 3-Oxohexanoyl-[acp] in the cytosol. (3R)-3-Hydroxyhexanoyl-[acyl-carrier-protein]:NADP+ oxidoreductase (EC 1.1.1.100), encoded by NZ_CP028918_1_2271131_2270397 or NZ_CP028918_1_2679812_2681389 or NZ_CP028918_1_485631_487130. KEGG R04953; MetaNetX MNXR94952.
- (R)-3-Hydroxyacyl-[acyl-carrier protein] <-> H2O + But-2-enoyl-[acyl-carrier protein] in the cytosol. 3-hydroxyacyl-[acyl-carrier-protein] dehydratase (n-C4:0) (EC 4.2.1.59, 4.2.1.58, 4.2.1.60, 4.2.1.61), encoded by NZ_CP028918_1_2645518_2646021.
- D-3-Hydroxyhexanoyl-[acp] <-> H2O + (2E)-Hexenoyl-[acp] in the cytosol. (3R)-3-Hydroxybutanoyl-[acyl-carrier-protein] hydro-lyase (EC 4.2.1.59, 4.2.1.58, 4.2.1.60, 4.2.1.61), encoded by NZ_CP028918_1_2645518_2646021 or NZ_CP028918_1_2679812_2681389 or NZ_CP028918_1_485631_487130. KEGG R04954; MetaNetX MNXR94887.
- H+ + NADH + (2E)-Hexenoyl-[acp] -> NAD + Hexanoyl-ACP in the cytosol. Hexanoyl-[acyl-carrier protein]:malonyl-CoA C-acyltransferase(decarboxylating, oxoacyl- and enoyl-reducing) (EC 1.3.1.9), encoded by NZ_CP028918_1_1545898_1545125 or NZ_CP028918_1_2648561_2649319 or NZ_CP028918_1_2679812_2681389 or NZ_CP028918_1_485631_487130. KEGG R04955; MetaNetX MNXR109246.
- H+ + Hexanoyl-ACP + Malonyl-acyl-carrierprotein- -> CO2 + 3-oxooctanoyl-acp + ACP in the cytosol. hexanoyl-[acyl-carrier protein]:malonyl-[acyl-carrier-protein] C-acyltransferase (decarboxylating) (EC 2.3.1.179, 2.3.1.41), encoded by NZ_CP028918_1_1658668_1657700 or NZ_CP028918_1_1807571_1806372 or NZ_CP028918_1_2268821_2267562 or NZ_CP028918_1_2647274_2648494 or NZ_CP028918_1_2679812_2681389 or NZ_CP028918_1_485631_487130. KEGG R04957; MetaNetX MNXR109248.
- NADP + (R)-3-Hydroxyoctanoyl-[acyl-carrier protein] <-> H+ + NADPH + 3-oxooctanoyl-acp in the cytosol. (3R)-3-Hydroxyoctanoyl-[acyl-carrier-protein]:NADP+ oxidoreductase (EC 1.1.1.100), encoded by NZ_CP028918_1_2271131_2270397 or NZ_CP028918_1_2679812_2681389 or NZ_CP028918_1_485631_487130. KEGG R04536; MetaNetX MNXR94953.
- R-3-hydroxypalmitoyl-acyl-carrierprotein- <-> H2O + (2E)-Hexadecenoyl-[acp] in the cytosol. (3R)-3-Hydroxypalmitoyl-[acyl-carrier-protein] hydro-lyase (EC 4.2.1.59, 4.2.1.58, 4.2.1.60, 4.2.1.61), encoded by NZ_CP028918_1_2645518_2646021 or NZ_CP028918_1_2679812_2681389 or NZ_CP028918_1_485631_487130. KEGG R04544; MetaNetX MNXR94881.
- H+ + NADH + (2E)-Hexadecenoyl-[acp] -> NAD + hexadecanoyl-acp in the cytosol. Hexadecanoyl-[acyl-carrier protein]:malonyl-CoA C-acyltransferase(decarboxylating, oxoacyl- and enoyl-reducing) (EC 1.3.1.9), encoded by NZ_CP028918_1_1545898_1545125 or NZ_CP028918_1_2648561_2649319 or NZ_CP028918_1_2679812_2681389 or NZ_CP028918_1_485631_487130. KEGG R04969; MetaNetX MNXR109258.
- H+ + NADH + (2E)-Hexadecenoyl-[acp] -> NAD + Palmitoyl-ACP in the cytosol. trans hexadecenoyl-[acp] reductase (EC 1.3.1.9), encoded by NZ_CP028918_1_1545898_1545125 or NZ_CP028918_1_2648561_2649319.
- H+ + Malonyl-acyl-carrierprotein- + Palmitoyl-ACP -> CO2 + ACP + 3-Oxooctadecanoyl-[acyl-carrier protein] in the cytosol. 3-oxoacyl-[acyl-carrier-protein] synthase (n-C18:0) (EC 2.3.1.179, 2.3.1.41), encoded by NZ_CP028918_1_1807571_1806372 or NZ_CP028918_1_2268821_2267562 or NZ_CP028918_1_2647274_2648494.
- H+ + NADPH + 3-Oxooctadecanoyl-[acyl-carrier protein] <-> NADP + R-3-Hydroxyoctadecanoyl-acyl-carrierprotein- in the cytosol. 3-oxoacyl-[acyl-carrier-protein] reductase (n-C18:0) (EC 1.1.1.100), encoded by NZ_CP028918_1_2271131_2270397.
- R-3-Hydroxyoctadecanoyl-acyl-carrierprotein- -> H2O + trans-octadec-2-enoyl-[acyl-carrier protein] in the cytosol. 3-hydroxyacyl-[acyl-carrier-protein] dehydratase (n-C18:0) (EC 4.2.1.59, 4.2.1.58, 4.2.1.60, 4.2.1.61), encoded by NZ_CP028918_1_2645518_2646021. KEGG R07764; MetaNetX MNXR94883.
- (R)-3-Hydroxyoctanoyl-[acyl-carrier protein] -> H2O + (2E)-Octenoyl-[acp] in the cytosol. (3R)-3-Hydroxybutanoyl-[acyl-carrier-protein] hydro-lyase (EC 4.2.1.59, 4.2.1.58, 4.2.1.60, 4.2.1.61), encoded by NZ_CP028918_1_2645518_2646021 or NZ_CP028918_1_2679812_2681389 or NZ_CP028918_1_485631_487130. KEGG R04537; MetaNetX MNXR94888.
- H+ + NADH + (2E)-Octenoyl-[acp] -> NAD + Octanoyl-ACP in the cytosol. Octanoyl-[acyl-carrier protein]:malonyl-CoA C-acyltransferase(decarboxylating, oxoacyl- and enoyl-reducing) (EC 1.3.1.9), encoded by NZ_CP028918_1_1545898_1545125 or NZ_CP028918_1_2648561_2649319 or NZ_CP028918_1_2679812_2681389 or NZ_CP028918_1_485631_487130. KEGG R04958; MetaNetX MNXR109249.
- H+ + Octanoyl-ACP + Malonyl-acyl-carrierprotein- -> CO2 + 3-oxodecanoyl-acp + ACP in the cytosol. Octanoyl-[acyl-carrier protein]:malonyl-[acyl-carrier-protein] C-acyltransferase (decarboxylating) (EC 2.3.1.179, 2.3.1.41), encoded by NZ_CP028918_1_1658668_1657700 or NZ_CP028918_1_1807571_1806372 or NZ_CP028918_1_2268821_2267562 or NZ_CP028918_1_2647274_2648494 or NZ_CP028918_1_2679812_2681389 or NZ_CP028918_1_485631_487130. KEGG R04960; MetaNetX MNXR109251.
- H+ + NADPH + 3-oxodecanoyl-acp -> NADP + (R)-3-Hydroxydecanoyl-[acyl-carrier protein] in the cytosol. (3R)-3-Hydroxydecanoyl-[acyl-carrier-protein]:NADP+ oxidoreductase (EC 1.1.1.100), encoded by NZ_CP028918_1_2271131_2270397 or NZ_CP028918_1_2679812_2681389 or NZ_CP028918_1_485631_487130. KEGG R04534; MetaNetX MNXR94941.
- (R)-3-Hydroxydecanoyl-[acyl-carrier protein] <-> H2O + (2E)-Decenoyl-[acp] in the cytosol. (3R)-3-Hydroxybutanoyl-[acyl-carrier-protein] hydro-lyase (EC 4.2.1.59, 4.2.1.58, 4.2.1.60, 4.2.1.61), encoded by NZ_CP028918_1_2645518_2646021 or NZ_CP028918_1_2679812_2681389 or NZ_CP028918_1_485631_487130. KEGG R04535; MetaNetX MNXR94876.
- H+ + NADH + (2E)-Decenoyl-[acp] -> NAD + Decanoyl-ACP in the cytosol. Decanoyl-[acyl-carrier protein]:malonyl-CoA C-acyltransferase(decarboxylating, oxoacyl- and enoyl-reducing) (EC 1.3.1.9), encoded by NZ_CP028918_1_1545898_1545125 or NZ_CP028918_1_2648561_2649319 or NZ_CP028918_1_2679812_2681389 or NZ_CP028918_1_485631_487130. KEGG R04961; MetaNetX MNXR109252.
- H+ + Decanoyl-ACP + Malonyl-acyl-carrierprotein- -> CO2 + 3-oxododecanoyl-acp + ACP in the cytosol. Decanoyl-[acyl-carrier protein]:malonyl-[acyl-carrier-protein] C-acyltransferase (decarboxylating) (EC 2.3.1.179, 2.3.1.41), encoded by NZ_CP028918_1_1658668_1657700 or NZ_CP028918_1_1807571_1806372 or NZ_CP028918_1_2268821_2267562 or NZ_CP028918_1_2647274_2648494 or NZ_CP028918_1_2679812_2681389 or NZ_CP028918_1_485631_487130. KEGG R04963; MetaNetX MNXR109254.
- NADP + D-3-Hydroxydodecanoyl-[acp] <-> H+ + NADPH + 3-oxododecanoyl-acp in the cytosol. (3R)-3-Hydroxydodecanoyl-[acyl-carrier-protein]:NADP+ oxidoreductase (EC 1.1.1.100), encoded by NZ_CP028918_1_2271131_2270397 or NZ_CP028918_1_2679812_2681389 or NZ_CP028918_1_485631_487130. KEGG R04964; MetaNetX MNXR94942.
- H2O + Decanoyl-ACP -> H+ + ACP + Decanoate in the cytosol. fatty-acyl-ACP hydrolase (EC 3.1.2.14), no gene assigned. KEGG R08158; MetaNetX MNXR111735.
- H2O + Octanoyl-ACP -> H+ + ACP + octanoate in the cytosol. fatty-acyl-ACP hydrolase (EC 3.1.2.14), no gene assigned. KEGG R08157; MetaNetX MNXR111734.
- HMA <-> H2O + (2E)-Tetradecenoyl-[acp] in the cytosol. (3R)-3-Hydroxypalmitoyl-[acyl-carrier-protein] hydro-lyase (EC 4.2.1.59, 4.2.1.58, 4.2.1.60, 4.2.1.61), encoded by NZ_CP028918_1_2645518_2646021 or NZ_CP028918_1_2679812_2681389 or NZ_CP028918_1_485631_487130. KEGG R04568; MetaNetX MNXR94879.
- H+ + NADH + (2E)-Tetradecenoyl-[acp] -> NAD + Myristoyl-ACP in the cytosol. Tetradecanoyl-[acyl-carrier protein]:malonyl-CoA C-acyltransferase(decarboxylating, oxoacyl- and enoyl-reducing) (EC 1.3.1.9), encoded by NZ_CP028918_1_1545898_1545125 or NZ_CP028918_1_2648561_2649319 or NZ_CP028918_1_2679812_2681389 or NZ_CP028918_1_485631_487130. KEGG R04966; MetaNetX MNXR109255.
- H+ + Myristoyl-ACP + Malonyl-acyl-carrierprotein- -> CO2 + 3-oxohexadecanoyl-acp + ACP in the cytosol. Tetradecanoyl-[acyl-carrier protein]:malonyl-[acyl-carrier-protein] C-acyltransferase (decarboxylating) (EC 2.3.1.179, 2.3.1.41), encoded by NZ_CP028918_1_1658668_1657700 or NZ_CP028918_1_1807571_1806372 or NZ_CP028918_1_2268821_2267562 or NZ_CP028918_1_2647274_2648494 or NZ_CP028918_1_2679812_2681389 or NZ_CP028918_1_485631_487130. KEGG R04968; MetaNetX MNXR109257.
- NADP + R-3-hydroxypalmitoyl-acyl-carrierprotein- <-> H+ + NADPH + 3-oxohexadecanoyl-acp in the cytosol. (3R)-3-Hydroxypalmitoyl-[acyl-carrier-protein]:NADP+ oxidoreductase (EC 1.1.1.100), encoded by NZ_CP028918_1_2271131_2270397 or NZ_CP028918_1_2679812_2681389 or NZ_CP028918_1_485631_487130. KEGG R04543; MetaNetX MNXR94946.
- H2O + Myristoyl-ACP -> H+ + ACP + Myristic acid in the cytosol. fatty-acyl-ACP hydrolase (EC 3.1.2.14), no gene assigned. KEGG R08159; MetaNetX MNXR111736.
- NADP + (R)-3-Hydroxybutanoyl-[acyl-carrier protein] <-> H+ + NADPH + Acetoacetyl-ACP in the cytosol. (3R)-3-Hydroxybutanoyl-[acyl-carrier protein]:NADP+ oxidoreductase (EC 1.1.1.100), encoded by NZ_CP028918_1_2271131_2270397 or NZ_CP028918_1_2679812_2681389 or NZ_CP028918_1_485631_487130. KEGG R04533; MetaNetX MNXR94951.
- H+ + NADH + trans-2,3-Dehydroacyl-[acyl-carrier protein] -> NAD + Acyl-[acyl-carrier protein] in the cytosol. acyl-[acyl-carrier-protein]:NAD+ oxidoreductase (EC 1.3.1.9), encoded by NZ_CP028918_1_1545898_1545125 or NZ_CP028918_1_2648561_2649319. KEGG R01403; MetaNetX MNXR106970.
- R-3-hydroxypalmitoyl-acyl-carrierprotein- <-> H2O + 2-Hexadecenoyl-[acyl-carrier protein] in the cytosol. (3R)-3-Hydroxypalmitoyl-[acyl-carrier protein] hydro-lyase (EC 4.2.1.59, 4.2.1.58, 4.2.1.60, 4.2.1.61), encoded by NZ_CP028918_1_2645518_2646021.
- H+ + NADH + (2E)-Octadecenoyl-[acp] -> NAD + Stearoyl-[acyl-carrier protein] in the cytosol. rxn07579 (EC 1.3.1.9), encoded by NZ_CP028918_1_1545898_1545125 or NZ_CP028918_1_2648561_2649319. KEGG R07765; MetaNetX MNXR111353.
- H2O + Stearoyl-[acyl-carrier protein] -> H+ + ACP + ocdca in the cytosol. RXN-9548 (EC 3.1.2.14), no gene assigned.
- H+ + Malonyl-acyl-carrierprotein- + cis-dec-3-enoyl-[acyl-carrier protein] -> CO2 + ACP + 3-oxo-cis-dodec-5-enoyl-[acyl-carrier protein] in the cytosol. 3-oxoacyl-[acyl-carrier-protein] synthase (n-C12:1) (EC 2.3.1.179, 2.3.1.41), encoded by NZ_CP028918_1_1807571_1806372 or NZ_CP028918_1_2268821_2267562 or NZ_CP028918_1_2647274_2648494.
- H+ + NADPH + 3-oxo-cis-dodec-5-enoyl-[acyl-carrier protein] <-> NADP + (R)-3-hydroxy-cis-dodec-5-enoyl-[acyl-carrier protein] in the cytosol. 3-oxoacyl-[acyl-carrier-protein] reductase (n-C12:1) (EC 1.1.1.100), encoded by NZ_CP028918_1_2271131_2270397.
- (R)-3-hydroxy-cis-dodec-5-enoyl-[acyl-carrier protein] -> H2O + trans-3-cis-5-dodecenoyl-[acyl-carrier protein] in the cytosol. 3-hydroxyacyl-[acyl-carrier-protein] dehydratase (n-C12:1) (EC 4.2.1.59, 4.2.1.58, 4.2.1.60, 4.2.1.61), encoded by NZ_CP028918_1_2645518_2646021.
- H+ + NADH + trans-3-cis-5-dodecenoyl-[acyl-carrier protein] <-> NAD + cis-dodec-5-enoyl-[acyl-carrier protein] in the cytosol. enoyl-[acyl-carrier-protein] reductase (NADH) (n-C12:1) (EC 1.3.1.9), encoded by NZ_CP028918_1_1545898_1545125 or NZ_CP028918_1_2648561_2649319.
- H+ + Malonyl-acyl-carrierprotein- + cis-dodec-5-enoyl-[acyl-carrier protein] -> CO2 + ACP + 3-oxo-cis-myristol-7-eoyl-[acyl-carrier protein] in the cytosol. 3-oxoacyl-[acyl-carrier-protein] synthase (n-C14:1) (EC 2.3.1.179, 2.3.1.41), encoded by NZ_CP028918_1_1807571_1806372 or NZ_CP028918_1_2268821_2267562 or NZ_CP028918_1_2647274_2648494.
- H+ + NADPH + 3-oxo-cis-myristol-7-eoyl-[acyl-carrier protein] <-> NADP + (R)-3-hydroxy-cis-myristol-7-eoyl-[acyl-carrier protein] in the cytosol. 3-oxoacyl-[acyl-carrier-protein] reductase (n-C14:1) (EC 1.1.1.100), encoded by NZ_CP028918_1_2271131_2270397.
- (R)-3-hydroxy-cis-myristol-7-eoyl-[acyl-carrier protein] -> H2O + trans-3-cis-7-myristoleoyl-[acyl-carrier protein] in the cytosol. 3-hydroxyacyl-[acyl-carrier-protein] dehydratase (n-C14:1) (EC 4.2.1.59, 4.2.1.58, 4.2.1.60, 4.2.1.61), encoded by NZ_CP028918_1_2645518_2646021.
- H+ + NADH + trans-3-cis-7-myristoleoyl-[acyl-carrier protein] <-> NAD + Tetradecenoyl-ACP in the cytosol. enoyl-[acyl-carrier-protein] reductase (NADH) (n-C14:1) (EC 1.3.1.9), encoded by NZ_CP028918_1_1545898_1545125 or NZ_CP028918_1_2648561_2649319.
- H+ + Malonyl-acyl-carrierprotein- + Tetradecenoyl-ACP -> CO2 + ACP + 3-oxo-cis-palm-9-eoyl-[acyl-carrier protein] in the cytosol. 3-oxoacyl-[acyl-carrier-protein] synthase (n-C16:1) (EC 2.3.1.179, 2.3.1.41), encoded by NZ_CP028918_1_1807571_1806372 or NZ_CP028918_1_2268821_2267562 or NZ_CP028918_1_2647274_2648494.
- H+ + NADPH + 3-oxo-cis-palm-9-eoyl-[acyl-carrier protein] <-> NADP + (R)-3-hydroxy-cis-palm-9-eoyl-[acyl-carrier protein] in the cytosol. 3-oxoacyl-[acyl-carrier-protein] reductase (n-C16:1) (EC 1.1.1.100), encoded by NZ_CP028918_1_2271131_2270397.
- (R)-3-hydroxy-cis-palm-9-eoyl-[acyl-carrier protein] -> H2O + trans-3-cis-9-palmitoleoyl-[acyl-carrier protein] in the cytosol. 3-hydroxyacyl-[acyl-carrier-protein] dehydratase (n-C16:1) (EC 4.2.1.59, 4.2.1.58, 4.2.1.60, 4.2.1.61), encoded by NZ_CP028918_1_2645518_2646021.
- H+ + NADH + trans-3-cis-9-palmitoleoyl-[acyl-carrier protein] <-> NAD + Hexadecenoyl-ACP in the cytosol. enoyl-[acyl-carrier-protein] reductase (NADH) (n-C16:1) (EC 1.3.1.9), encoded by NZ_CP028918_1_1545898_1545125 or NZ_CP028918_1_2648561_2649319.
- H+ + Malonyl-acyl-carrierprotein- + Hexadecenoyl-ACP -> CO2 + ACP + 3-oxo-cis-vacc-11-enoyl-[acyl-carrier protein] in the cytosol. 3-oxoacyl-[acyl-carrier-protein] synthase (n-C18:1) (EC 2.3.1.179, 2.3.1.41), encoded by NZ_CP028918_1_1807571_1806372 or NZ_CP028918_1_2268821_2267562 or NZ_CP028918_1_2647274_2648494.
- H+ + NADPH + 3-oxo-cis-vacc-11-enoyl-[acyl-carrier protein] <-> NADP + (R)-3-hydroxy-cis-vacc-11-enoyl-[acyl-carrier protein] in the cytosol. 3-oxoacyl-[acyl-carrier-protein] reductase (n-C18:1) (EC 1.1.1.100), encoded by NZ_CP028918_1_2271131_2270397.
- (R)-3-hydroxy-cis-vacc-11-enoyl-[acyl-carrier protein] -> H2O + trans-3-cis-11-vacceoyl-[acyl-carrier protein] in the cytosol. 3-hydroxyacyl-[acyl-carrier-protein] dehydratase (n-C18:1) (EC 4.2.1.59, 4.2.1.58, 4.2.1.60, 4.2.1.61), encoded by NZ_CP028918_1_2645518_2646021.
- H+ + NADH + trans-3-cis-11-vacceoyl-[acyl-carrier protein] <-> NAD + Octadecenoyl-ACP in the cytosol. enoyl-[acyl-carrier-protein] reductase (NADH) (n-C18:1) (EC 1.3.1.9), encoded by NZ_CP028918_1_1545898_1545125 or NZ_CP028918_1_2648561_2649319.
- H2O + Octadecanoyl-ACP -> H+ + ACP + ocdca in the cytosol. fatty-acyl-ACP hydrolase (EC 3.1.2.14), no gene assigned.
- 12 H+ + 8 NADPH + 4 Malonyl-acyl-carrierprotein- + Iso-C6:0 ACP -> 4 H2O + 4 CO2 + 8 NADP + 4 ACP + Iso-C14:0 ACP in the cytosol. b-ketoacyl synthetase (Iso-C14:0) (EC 2.3.1.179, 2.3.1.41), encoded by NZ_CP028918_1_1807571_1806372 or NZ_CP028918_1_2268821_2267562 or NZ_CP028918_1_2647274_2648494.
- 12 H+ + 8 NADPH + 4 Malonyl-acyl-carrierprotein- + Iso-C7:0 ACP -> 4 H2O + 4 CO2 + 8 NADP + 4 ACP + iso-C15:0 ACP in the cytosol. b-ketoacyl synthetase (Iso-C15:0) (EC 2.3.1.179, 2.3.1.41), encoded by NZ_CP028918_1_1807571_1806372 or NZ_CP028918_1_2268821_2267562 or NZ_CP028918_1_2647274_2648494.
- 15 H+ + 10 NADPH + 5 Malonyl-acyl-carrierprotein- + Fatty Acid (n-C5:0 ACP) -> 5 H2O + 5 CO2 + 10 NADP + 5 ACP + pentadecanoyl-ACP (n-C15:0ACP) in the cytosol. b-ketoacyl synthetase (C15:0) (EC 2.3.1.179, 2.3.1.41), encoded by NZ_CP028918_1_1807571_1806372 or NZ_CP028918_1_2268821_2267562 or NZ_CP028918_1_2647274_2648494.
- 15 H+ + 10 NADPH + 5 Malonyl-acyl-carrierprotein- + Iso-C6:0 ACP -> 5 H2O + 5 CO2 + 10 NADP + 5 ACP + Iso-C16:0 ACP in the cytosol. b-ketoacyl synthetase (Iso-C16:0) (EC 2.3.1.179, 2.3.1.41), encoded by NZ_CP028918_1_1807571_1806372 or NZ_CP028918_1_2268821_2267562 or NZ_CP028918_1_2647274_2648494.
- 18 H+ + 12 NADPH + 6 Malonyl-acyl-carrierprotein- + Fatty Acid (n-C5:0 ACP) -> 6 H2O + 6 CO2 + 12 NADP + 6 ACP + heptadecanoyl-ACP (n-C17:0ACP) in the cytosol. b-ketoacyl synthetase (C17:0) (EC 2.3.1.179, 2.3.1.41), encoded by NZ_CP028918_1_1807571_1806372 or NZ_CP028918_1_2268821_2267562 or NZ_CP028918_1_2647274_2648494.
- H+ + Malonyl-acyl-carrierprotein- -> CO2 + Acetyl-ACP in the cytosol. MALONYL-ACPDECARBOX-RXN (EC 2.3.1.179, 2.3.1.41), encoded by NZ_CP028918_1_1807571_1806372 or NZ_CP028918_1_2268821_2267562 or NZ_CP028918_1_2647274_2648494.
- H+ + Malonyl-acyl-carrierprotein- + Acetyl-ACP -> CO2 + Acetoacetyl-ACP + ACP in the cytosol. Acyl-[acyl-carrier-protein]:malonyl-[acyl-carrier-protein] C-acyltransferase (decarboxylating) (EC 2.3.1.179, 2.3.1.41), encoded by NZ_CP028918_1_1658668_1657700 or NZ_CP028918_1_1807571_1806372 or NZ_CP028918_1_2268821_2267562 or NZ_CP028918_1_2647274_2648494 or NZ_CP028918_1_2679812_2681389 or NZ_CP028918_1_485631_487130. KEGG R04355; MetaNetX MNXR100912.

Subsystem: palmitoleate biosynthesis I (from (5Z)-dodec-5-enoate)